Nucleotide excision repair - Myotis myotis (greater mouse-eared bat)
KEGG pathway mmyo03420
Organism: Myotis myotis (greater mouse-eared bat) (Eukaryotes > Animals > Mammals > Chiroptera)
Projected from a reference pathway through KEGG orthologs, so not all of it need apply to this organism.
Class: Genetic Information Processing > Replication and repair

Genes
  CDK7 (118655908): cyclin-dependent kinase 7 isoform X1 [K02202; EC 2.7.11.22, 2.7.11.23]
  POLE (118653026): DNA polymerase epsilon catalytic subunit A [K02324; EC 2.7.7.7]
  POLE2 (118674999): DNA polymerase epsilon subunit 2 isoform X1 [K02325; EC 2.7.7.7]
  POLE3 (118667156): DNA polymerase epsilon subunit 3 [K02326; EC 2.7.7.7]
  POLD1 (118655399): DNA polymerase delta catalytic subunit isoform X1 [K02327; EC 2.7.7.7]
  POLD2 (118665861): DNA polymerase delta subunit 2 [K02328]
  POLR2A (118672067): DNA-directed RNA polymerase II subunit RPB1 [K03006; EC 2.7.7.6]
  POLR2L (118649072): DNA-directed RNA polymerases I, II, and III subunit RPABC5 [K03007]
  POLR2J (118657003): DNA-directed RNA polymerase II subunit RPB11 [K03008]
  118650624: LOW QUALITY PROTEIN: DNA-directed RNA polymerase II subunit RPB2-like [K03010; EC 2.7.7.6]
  POLR2B (118669141): DNA-directed RNA polymerase II subunit RPB2 [K03010; EC 2.7.7.6]
  118669188: DNA-directed RNA polymerase II subunit RPB2-like [K03010; EC 2.7.7.6]
  118678602: LOW QUALITY PROTEIN: DNA-directed RNA polymerase II subunit RPB2-like [K03010; EC 2.7.7.6]
  POLR2C (118674253): DNA-directed RNA polymerase II subunit RPB3 [K03011]
  POLR2D (118661622): DNA-directed RNA polymerase II subunit RPB4 [K03012]
  POLR2E (118658426): DNA-directed RNA polymerases I, II, and III subunit RPABC1 [K03013]
  POLR2F (118649528): DNA-directed RNA polymerases I, II, and III subunit RPABC2 [K03014]
  POLR2G (118649030): DNA-directed RNA polymerase II subunit RPB7 [K03015]
  POLR2H (118677205): DNA-directed RNA polymerases I, II, and III subunit RPABC3 [K03016]
  POLR2I (118674313): DNA-directed RNA polymerase II subunit RPB9 [K03017]
  GTF2H1 (118664900): general transcription factor IIH subunit 1 [K03141]
  GTF2H2C (118655713): general transcription factor IIH subunit 2-like protein isoform X1 [K03142]
  GTF2H3 (118655489): general transcription factor IIH subunit 3 isoform X1 [K03143]
  118677056: transcription initiation factor TFIIH subunit 4 [K03144]
  GTF2H4 (118679586): general transcription factor IIH subunit 4 isoform X1 [K03144]
  POLD3 (118664643): DNA polymerase delta subunit 3 [K03504]
  POLD4 (118665225): DNA polymerase delta subunit 4 [K03505]
  POLE4 (118668816): DNA polymerase epsilon subunit 4 [K03506; EC 2.7.7.7]
  RBX1 (118650853): E3 ubiquitin-protein ligase RBX1 isoform X1 [K03868; EC 2.3.2.32]
  118659026: E3 ubiquitin-protein ligase RBX1-like [K03868; EC 2.3.2.32]
  118663966: E3 ubiquitin-protein ligase RBX1-like [K03868; EC 2.3.2.32]
  118663967: E3 ubiquitin-protein ligase RBX1-like [K03868; EC 2.3.2.32]
  PCNA (118663130): proliferating cell nuclear antigen [K04802]
  CCNH (118655740): cyclin-H isoform X1 [K06634]
  RPA1 (118671914): replication protein A 70 kDa DNA-binding subunit isoform X1 [K07466]
  DDB2 (118665064): DNA damage-binding protein 2 isoform X1 [K10140]
  ERCC8 (118656463): DNA excision repair protein ERCC-8 isoform X1 [K10570]
  CUL4A (118650939): cullin-4A isoform X1 [K10609]
  CUL4B (118653355): cullin-4B isoform X1 [K10609]
  DDB1 (118649040): DNA damage-binding protein 1 isoform X1 [K10610]
  118668906: replication factor A2 [K10739]
  RPA2 (118677124): replication factor A2 [K10739]
  118656631: replication factor A3 [K10740]
  RPA3 (118666185): replication factor A3 [K10740]
  RPA4 (118654107): replication factor A4 [K10741]
  LIG1 (118657497): DNA ligase 1 isoform X1 [K10747; EC 6.5.1.1, 6.5.1.6, 6.5.1.7]
  RFC1 (118667694): replication factor C subunit 1 [K10754]
  RFC2 (118656198): replication factor C subunit 2 isoform X1 [K10755]
  RFC4 (118675293): replication factor C subunit 4 [K10755]
  RFC3 (118651304): replication factor C subunit 3 isoform X1 [K10756]
  RFC5 (118678119): replication factor C subunit 5 isoform X1 [K10756]
  XPC (118668100): xeroderma pigmentosum group C-complementing protein [K10838]
  RAD23A (118652590): UV excision repair protein RAD23 [K10839]
  RAD23B (118667216): UV excision repair protein RAD23 [K10839]
  CETN2 (118654474): centrin-2 isoform X1 [K10840]
  118657435: centrin-2 [K10840]
  118657858: centrin-2-like [K10840]
  118670916: centrin-2-like [K10840]
  ERCC6 (118679326): DNA excision repair protein ERCC-6 isoform X1 [K10841]
  MNAT1 (118656195): CDK-activating kinase assembly factor MAT1 isoform X1 [K10842]
  ERCC3 (118661125): general transcription and DNA repair factor IIH helicase subunit XPB isoform X1 [K10843; EC 5.6.2.4]
  ERCC2 (118674326): general transcription and DNA repair factor IIH helicase subunit XPD isoform X1 [K10844; EC 5.6.2.3]
  GTF2H5 (118660334): general transcription factor IIH subunit 5 isoform X1 [K10845]
  118649864: DNA excision repair protein ERCC-5 [K10846]
  XPA (118667284): DNA-repair protein complementing XP-A cells [K10847]
  ERCC4 (118656382): DNA excision repair protein ERCC-4 [K10848; EC 3.1.-.-]
  ERCC1 (118674118): DNA excision repair protein ERCC-1 [K10849]
  POLR2M (118652729): DNA-directed RNA polymerase II subunit GRINL1A [K21987]
  118671863: DNA-directed RNA polymerase II subunit GRINL1A [K21987]
  UVSSA (118665281): UV-stimulated scaffold protein A [K23720]
